Organism: Sylvietta virens. Proteins placed by automatic annotation (unreviewed entries).

Sub-pathway: L-homocysteine from S-adenosyl-L-homocysteine
Step 1 of 1: adenosylhomocysteinase (EC 3.13.2.1). Genes: Ahcyb (SYLVIR_R05443, A0A7L0LFL1)
  S-adenosyl-L-homocysteine + H2O = L-homocysteine + adenosine [RHEA:21708]

Pathway: L-homocysteine biosynthesis (amino-acid biosynthesis) in Sylvietta virens.
